MapMan bin: DNA damage response > mismatch repair (MMR) > MSH2-x mismatch repair heterodimer components > component MSH3
Species: Medicago truncatula
Database: MapMan bin assignment (PLAZA 5.0)
Identifier: 14.7.1.2
Parent bin: DNA damage response > mismatch repair (MMR) > MSH2-x mismatch repair heterodimer components

Genes assigned to this bin (1):
- Medtr1g100683
